MapMan bin: Lipid metabolism > glycerolipid biosynthesis > phosphatidylglycerol > phosphatidylglycerophosphate synthase (PGPS)
Species: Arabidopsis thaliana
Database: MapMan bin assignment (PLAZA 5.0)
Identifier: 5.2.7.2
Parent bin: Lipid metabolism > glycerolipid biosynthesis > phosphatidylglycerol

Genes assigned to this bin (2):
- PGP1 (phosphatidylglycerolphosphate synthase 1)
- PGPS2 (phosphatidylglycerolphosphate synthase 2)
